Organism: Lysinibacillus composti. Proteins placed by automatic annotation (unreviewed entries).

Sub-pathway: S-methyl-5-thio-alpha-D-ribose 1-phosphate from S-methyl-5'-thioadenosine (hydrolase route)
Step 1 of 2: adenosylhomocysteine nucleosidase (EC 3.2.2.9); methylthioadenosine nucleosidase (EC 3.2.2.16). Genes: mtnN (EBB45_02275, A0A3N9UX11)
  S-methyl-5'-thioadenosine + H2O = 5-(methylsulfanyl)-D-ribose + adenine [RHEA:13617]
  S-adenosyl-L-homocysteine + H2O = S-(5-deoxy-D-ribos-5-yl)-L-homocysteine + adenine [RHEA:17805]
  5'-deoxyadenosine + H2O = 5-deoxy-D-ribose + adenine [RHEA:29859]

Pathway: L-methionine biosynthesis via salvage pathway (amino-acid biosynthesis) in Lysinibacillus composti.
